Organism: Paraflavitalea soli 5GH32-13, genome GCF_003555545.1 (Bacteroidota); 10 of 11 orthologous groups of one pathway present.

- IlvA, Threonine deaminase (COG1171; EC 4.3.1.19): D3H65_RS29050 (WP_119053660.1, 418 aa)
  L-threonine = 2-oxobutanoate + NH4(+)
- IlvB, Acetolactate synthase large subunit (COG0028; EC 2.2.1.6): D3H65_RS29035 (WP_119053657.1, 580 aa)
  2 pyruvate + H(+) = (2S)-2-acetolactate + CO2
- IlvH, Acetolactate synthase small subunit (COG0440; EC 2.2.1.6): D3H65_RS29040 (WP_119053658.1, 196 aa)
  2 pyruvate + H(+) = (2S)-2-acetolactate + CO2
- IlvC, Ketol-acid reductoisomerase (COG0059; EC 1.1.1.86): D3H65_RS29045 (WP_119053659.1, 360 aa)
  (1) (2R)-2,3-dihydroxy-3-methylbutanoate + NADP(+) = (2S)-2-acetolactate + NADPH + H(+). (2) (2R,3R)-2,3-dihydroxy-3-methylpentanoate + NADP(+) = (S)-2-ethyl-2-hydroxy-3-oxobutanoate + NADPH + H(+)
- IlvD, Dihydroxyacid dehydratase (COG0129; EC 4.2.1.9): D3H65_RS15915 (WP_119051260.1, 574 aa), D3H65_RS29030 (WP_119053656.1, 560 aa)
  (2R)-2,3-dihydroxy-3-methylbutanoate = 3-methyl-2-oxobutanoate + H2O
- LeuA, Isopropylmalate synthase (COG0119; EC 2.3.3.13): D3H65_RS03290 (WP_245999670.1, 317 aa), D3H65_RS10220 (WP_119050215.1, 506 aa), D3H65_RS29005 (WP_119053651.1, 389 aa)
  3-methyl-2-oxobutanoate + acetyl-CoA + H2O = (2S)-2-isopropylmalate + CoA + H(+)
- LeuC, 3-isopropylmalate dehydratase large subunit (COG0065; EC 4.2.1.33): D3H65_RS10230 (WP_119050217.1, 467 aa), D3H65_RS29010 (WP_119053652.1, 465 aa)
  (2R,3S)-3-isopropylmalate = (2S)-2-isopropylmalate
- LeuD, 3-isopropylmalate dehydratase small subunit (COG0066; EC 4.2.1.33): D3H65_RS10225 (WP_119050216.1, 198 aa), D3H65_RS29015 (WP_119053653.1, 198 aa)
  (2R,3S)-3-isopropylmalate = (2S)-2-isopropylmalate
- IlvE, Branched-chain amino acid aminotransferase (COG0115; EC 2.6.1.42): D3H65_RS14705 (WP_119054523.1, 354 aa), D3H65_RS19340 (WP_119051882.1, 277 aa), D3H65_RS24655 (WP_119052856.1, 354 aa), D3H65_RS29025 (WP_119053655.1, 314 aa), D3H65_RS29195 (WP_119053688.1, 279 aa)
  L-leucine + 2-oxoglutarate = 4-methyl-2-oxopentanoate + L-glutamate
- AspB, Alanine aminotransferase (COG0436; EC 2.6.1.2): D3H65_RS05190 (WP_317127755.1, 379 aa), D3H65_RS16620 (WP_119051383.1, 398 aa), D3H65_RS22720 (WP_245999566.1, 392 aa), D3H65_RS24475 (WP_119052826.1, 418 aa), D3H65_RS31000 (WP_119054029.1, 394 aa)
  L-alanine + 2-oxoglutarate = pyruvate + L-glutamate
Not found in this genome: TyrB (COG1448)

Pathway or system: Isoleucine, leucine, valine biosynthesis.
